Flp/Tad pili in Bisgaardia hudsonensis M327992

Genome GCF_013377195.1 (Gammaproteobacteria); 11 of 12 orthologous groups present.

- CpaA, Flp/Tad pilus assembly peptidase CpaA/TadV (COG4960): A6A11_RS01370 (WP_132024087.1, 139 aa)
- CpaC, Flp/Tad pilus assembly secretin CpaC/RcpA (COG4964): A6A11_RS01360 (WP_132024083.1, 456 aa)
- CpaE, Flp/Tad pilus assembly ATPase CpaE/TadZ, contains N-terminal REC/TadZ_N domain (COG4963): A6A11_RS01350 (WP_132024079.1, 372 aa)
- CpaF, Flp/Tad pilus assembly ATPase CpaF/TadA (COG4962): A6A11_RS01345 (WP_132024077.1, 426 aa)
- Flp, Flp/Tad pilus pilin protein Flp (COG3847): A6A11_RS01375 (WP_132024089.1, 80 aa), A6A11_RS01385 (WP_132024091.1, 82 aa)
- RcpB, Flp/Tad pilus assembly protein RcpB (COG6008): A6A11_RS01355 (WP_132024081.1, 162 aa)
- TadB, Flp/Tad pilus assembly platform protein TadB (COG4965): A6A11_RS01340 (WP_132024075.1, 295 aa)
- TadC, Flp/Tad pilus assembly platform protein TadC (COG2064): A6A11_RS01335 (WP_132024119.1, 285 aa)
- TadD, Flp/Tad pilus assembly pilotin TadD, contains TPR repeats (COG5010): A6A11_RS01330 (WP_132024073.1, 255 aa)
- TadE, Flp/Tad pilus assembly protein TadE/TadG (TadG includes C-terminal von Willebrand factor A (vWFA) domain) (COG4961): A6A11_RS01315 (WP_132024067.1, 594 aa), A6A11_RS01325 (WP_132024071.1, 185 aa)
- TadF, Flp/Tad pilus pilin protein TadF (COG6007): A6A11_RS01320 (WP_132024069.1, 199 aa)
Not found in this genome: CpaB (COG3745)
